# Valine, leucine and isoleucine degradation - Tepidiforma flava
KEGG pathway tfla00280
Organism: Tepidiforma flava (Prokaryotes > Bacteria > Chloroflexota > Tepidiforma)
The steps and any description are KEGG's general ones. This genome's genes are matched to them by orthology.
Class: Metabolism > Amino acid metabolism

Reactions
- L-Leucine <=> 4-Methyl-2-oxopentanoate. L-Leucine + 2-Oxoglutarate <=> 4-Methyl-2-oxopentanoate + L-Glutamate (R01090, EC 2.6.1.42). Catalysed by branched-chain amino acid aminotransferase: O0235_13655.
- Enzyme N6-(dihydrolipoyl)lysine => Enzyme N6-(lipoyl)lysine. Enzyme N6-(dihydrolipoyl)lysine + NAD+ <=> Enzyme N6-(lipoyl)lysine + NADH + H+ (R07618, EC 1.8.1.4). Catalysed by dihydrolipoyl dehydrogenase: lpdA (O0235_01230).
- 3-Methylbutanoyl-CoA => 3-Methylcrotonyl-CoA. 3-Methylbutanoyl-CoA + FAD <=> 3-Methylcrotonyl-CoA + FADH2 (R04095, EC 1.3.8.7). Catalysed by acyl-CoA dehydrogenase: O0235_03305, O0235_10740, O0235_11875, O0235_13990.
- 3-Methylcrotonyl-CoA => 3-Methylglutaconyl-CoA. ATP + 3-Methylcrotonyl-CoA + HCO3- <=> ADP + Orthophosphate + 3-Methylglutaconyl-CoA (R04138, EC 6.4.1.4). Catalysed by 3-methylcrotonyl-CoA carboxylase beta subunit: O0235_10175.
- Propanoyl-CoA => (S)-Methylmalonyl-CoA. ATP + Propanoyl-CoA + HCO3- <=> ADP + Orthophosphate + (S)-Methylmalonyl-CoA (R01859, EC 6.4.1.3). Catalysed by acetyl-CoA/propionyl-CoA/long-chain acyl-CoA carboxylase, biotin carboxylase, biotin carboxyl carrier protein: O0235_10185; acetyl-CoA/propionyl-CoA carboxylase carboxyl transferase subunit: O0235_11075.
- (S)-Methylmalonyl-CoA <=> (R)-Methylmalonyl-CoA. (R)-Methylmalonyl-CoA <=> (S)-Methylmalonyl-CoA (R02765, EC 5.1.99.1). Catalysed by methylmalonyl-CoA/ethylmalonyl-CoA epimerase: O0235_00700, O0235_00705, mce (O0235_00710).
- (R)-Methylmalonyl-CoA <=> Succinyl-CoA (R00833, EC 5.4.99.2). Catalysed by methylmalonyl-CoA mutase, N-terminal domain: O0235_03945.
- (S)-2-Methylbutanoyl-CoA => 2-Methylbut-2-enoyl-CoA. (S)-2-Methylbutanoyl-CoA + Acceptor <=> 2-Methylbut-2-enoyl-CoA + Reduced acceptor (R03172, EC 1.3.8.7). Catalysed by acyl-CoA dehydrogenase: O0235_03305, O0235_10740, O0235_11875, O0235_13990.
- 2-Methylacetoacetyl-CoA => Propanoyl-CoA + Acetyl-CoA. Propanoyl-CoA + Acetyl-CoA <=> CoA + 2-Methylacetoacetyl-CoA (R00927, EC 2.3.1.16). Catalysed by acetyl-CoA acyltransferase: O0235_09680, O0235_11030.
- Acetyl-CoA <=> Acetoacetyl-CoA. 2 Acetyl-CoA <=> CoA + Acetoacetyl-CoA (R00238, EC 2.3.1.16, 2.3.1.9). Catalysed by acetyl-CoA C-acetyltransferase: O0235_05535, O0235_07385, O0235_14390; acetyl-CoA acyltransferase: O0235_09680, O0235_11030.
- 2-Methylpropanoyl-CoA => 2-Methylprop-2-enoyl-CoA. 2-Methylpropanoyl-CoA + Acceptor <=> 2-Methylprop-2-enoyl-CoA + Reduced acceptor (R02661, EC 1.3.8.7). Catalysed by acyl-CoA dehydrogenase: O0235_03305, O0235_10740, O0235_11875, O0235_13990.
- L-Valine <=> 3-Methyl-2-oxobutanoic acid. L-Valine + 2-Oxoglutarate <=> 3-Methyl-2-oxobutanoic acid + L-Glutamate (R01214, EC 2.6.1.42). Catalysed by branched-chain amino acid aminotransferase: O0235_13655.
- L-Isoleucine => (S)-3-Methyl-2-oxopentanoic acid. L-Isoleucine + H2O + Oxygen <=> (S)-3-Methyl-2-oxopentanoic acid + Ammonia + Hydrogen peroxide (R02197, EC 1.4.3.2). Catalysed by L-amino-acid oxidase: O0235_07600.
- L-Isoleucine <=> (S)-3-Methyl-2-oxopentanoic acid. L-Isoleucine + 2-Oxoglutarate <=> (S)-3-Methyl-2-oxopentanoic acid + L-Glutamate (R02199, EC 2.6.1.42). Catalysed by branched-chain amino acid aminotransferase: O0235_13655.
